A KEGG organism pathway
Organism: Enoplosus armatus (old wife) (Eukaryotes > Animals > Fishes > other Teleostei)
The steps and any description are KEGG's general ones. This genome's genes are matched to them by orthology.
Only part of this genome's gene assignments is listed here.

[Interactions and regulation (reference wiring, genes placed by orthology)]
  L-Leucine inhibits sesn2.
  sesn2 inhibits mios group (mios, seh1l, wdr24, wdr59, sec13).
  mios group inhibits depdc5/nprl3.
  depdc5/nprl3 inhibits rraga.
  rraga binds rragca/rragd/rragcb.
  L-Arginine inhibits castor1.
  castor1 inhibits mios group.
  castor1 binds castor2.
  slc7a5/139289574 [SLC7A5] binds slc3a2b/slc3a2a/139285855 [SLC3A2].
  AMP activates prkaa2/prkaa1.
  prkaa2/prkaa1 activates the complex of tsc1a/tsc1b/tsc2 + tbc1d7 by phosphorylation.
  prkaa2/prkaa1 inhibits mtor by phosphorylation.
  mtor binds mlst8, telo2, rptor and tti1.
  mtor activates clip1a/clip1b, grb10b/139298786 [GRB10], lpin2 group (lpin2, lpin1a, lpin1b, 139282316 [LPIN], 139304390 [LPIN]) and rps6kb1b/rps6kb1a/139291092 [RPS6KB] by phosphorylation.
  mtor inhibits ulk1a/ulk1b/ulk2 by phosphorylation.
  telo2 binds tti1.
  rps6kb1b/rps6kb1a/139291092 [RPS6KB] activates eif4ba and rps6 by phosphorylation.
  The complex of stk11 + strada/stradb + cab39/cab39l1/cab39l activates prkaa2/prkaa1 by phosphorylation.
  slc38a9 activates lamtor1 group (lamtor1, lamtor2, lamtor3, lamtor4).
  lamtor1 group activates the complex of rraga + rragca/rragd/rragcb.
  The complex of rraga + rragca/rragd/rragcb activates mtor.
  atp6v1ab group (atp6v1ab, atp6v1b2a, atp6v1b2b, atp6v1c1a, atp6v1c2, atp6v1c1b, atp6v1d, atp6v1e1a, atp6v1e1b, atp6v1f, atp6v1g1, atp6v1h, 139294868 [ATPeV1A]) activates lamtor1 group.
  fnip1 activates the complex of rraga + rragca/rragd/rragcb.
  skp2 inhibits rraga by ubiquitination.
  rnf152 inhibits rraga by ubiquitination.
  wnt1 group (wnt1, wnt4, wnt4b, wnt5a, wnt5b, wnt6b, wnt7aa, wnt7bb, wnt7ab, wnt7ba, wnt10b, wnt10a, wnt11, wnt16) activates the complex of fzd2 group (fzd2, fzd3a, fzd4, fzd5, fzd8a, fzd6, fzd10, fzd9b, 139306582 [FZD1_7], 139299394 [FZD3], 139296157 [FZD5_8]) + lrp5/lrp6.
  tnfa activates tnfrsf1a/139289441 [TNFRSF1A].
  tnfrsf1a/139289441 [TNFRSF1A] activates ikbkb.
  ikbkb inhibits the complex of tsc1a/tsc1b/tsc2 + tbc1d7 by phosphorylation.
  fzd2 group binds lrp5/lrp6.
  gsk3ba activates the complex of tsc1a/tsc1b/tsc2 + tbc1d7 by phosphorylation.
  ddit4/139294425 [DDIT4] activates the complex of tsc1a/tsc1b/tsc2 + tbc1d7.
  deptor/139282398 [DEPTOR] inhibits mtor.
  ptenb/139293940 [PTEN] inhibits Phosphatidylinositol-3,4,5-trisphosphate by phosphorylation.
  Phosphatidylinositol-3,4,5-trisphosphate activates pdpk1b.
  pdpk1b activates akt2 group (akt2, akt3b, akt3a, akt1, 139295715 [AKT]) by phosphorylation.
  akt2 group activates 139293887 [IKBKA].
  akt2 group inhibits akt1s1 and the complex of tsc1a/tsc1b/tsc2 + tbc1d7 by phosphorylation.
  akt1s1 inhibits rptor and mtor.
  139293887 [IKBKA] activates mtor by phosphorylation.
  mtor activates prkcaa/prkcab/prkcg and sgk2b/sgk1/139298581 [SGK1] by phosphorylation.
  igf3 group (igf3, igf1, insb, 139295320 [INS]) activates igf1rb group (igf1rb, igf1ra, insrb, insra).
  igf1rb group activates grb2b and 139305928 [IRS1].
  grb2b activates sos2/139292327 [SOS].
  sos2/139292327 [SOS] activates kras/139287190 [HRAS]/139300551 [KRAS].
  kras/139287190 [HRAS]/139300551 [KRAS] activates braf/raf1a.
  braf/raf1a activates map2k1/map2k2a/map2k2b by phosphorylation.
  map2k1/map2k2a/map2k2b activates mapk1/mapk3 by phosphorylation.
  mapk1/mapk3 activates rps6kal/rps6ka1/rps6ka3b by phosphorylation.
  mapk1/mapk3 inhibits the complex of tsc1a/tsc1b/tsc2 + tbc1d7 by phosphorylation.
  rps6kal/rps6ka1/rps6ka3b inhibits the complex of tsc1a/tsc1b/tsc2 + tbc1d7 by phosphorylation.
  139305928 [IRS1] activates pik3cb group (pik3cb, pik3ca, pik3cd, pik3r3b, pik3r2, pik3r1, 139296631 [PIK3CA_B_D], 139305588 [PIK3CA_B_D], 139283885 [PIK3R1_2_3], 139287461 [PIK3R1_2_3], 139296113 [PIK3R1_2_3]) by phosphorylation.
  pik3cb group activates Phosphatidylinositol-3,4,5-trisphosphate.
  pik3cb group activates mtor by phosphorylation.
  grb10b/139298786 [GRB10] inhibits igf1rb group.
  rps6kb1b/rps6kb1a/139291092 [RPS6KB] inhibits 139305928 [IRS1] by phosphorylation.

[Genes]
  wnt4 (139283314): wingless-type MMTV integration site family, member 4 [K00408]
  wnt4b (139289806): wingless-type MMTV integration site family, member 4 [K00408]
  wnt5a (139289091): wingless-type MMTV integration site family, member 5 [K00444]
  wnt5b (139305036): wingless-type MMTV integration site family, member 5 [K00444]
  wnt6b (139292100): wingless-type MMTV integration site family, member 6 [K00445]
  wnt7aa (139283426): wingless-type MMTV integration site family, member 7 [K00572]
  wnt7bb (139286710): wingless-type MMTV integration site family, member 7 [K00572]
  wnt7ab (139289505): wingless-type MMTV integration site family, member 7 [K00572]
  wnt7ba (139305122): wingless-type MMTV integration site family, member 7 [K00572]
  pik3cb (139285900): phosphatidylinositol-4,5-bisphosphate 3-kinase catalytic subunit alpha/beta/delta [K00922; EC 2.7.1.153]
  pik3ca (139287315): phosphatidylinositol-4,5-bisphosphate 3-kinase catalytic subunit alpha/beta/delta [K00922; EC 2.7.1.153]
  pik3cd (139288437): phosphatidylinositol-4,5-bisphosphate 3-kinase catalytic subunit alpha/beta/delta [K00922; EC 2.7.1.153]
  139296631: phosphatidylinositol-4,5-bisphosphate 3-kinase catalytic subunit alpha/beta/delta [K00922; EC 2.7.1.153]
  139305588: phosphatidylinositol-4,5-bisphosphate 3-kinase catalytic subunit alpha/beta/delta [K00922; EC 2.7.1.153]
  139293940: phosphatidylinositol-3,4,5-trisphosphate 3-phosphatase and dual-specificity protein phosphatase PTEN [K01110; EC 3.1.3.16, 3.1.3.48, 3.1.3.67]
  ptenb (139303189): phosphatidylinositol-3,4,5-trisphosphate 3-phosphatase and dual-specificity protein phosphatase PTEN [K01110; EC 3.1.3.16, 3.1.3.48, 3.1.3.67]
  wnt10b (139288701): wingless-type MMTV integration site family, member 10 [K01357]
  wnt10a (139292548): wingless-type MMTV integration site family, member 10 [K01357]
  wnt11 (139295133): wingless-type MMTV integration site family, member 11 [K01384]
  wnt16 (139304786): wingless-type MMTV integration site family, member 16 [K01558]
  atp6v1h (139296483): V-type H+-transporting ATPase subunit H [K02144]
  139294868: V-type H+-transporting ATPase subunit A [K02145; EC 7.1.2.2]
  atp6v1ab (139303985): V-type H+-transporting ATPase subunit A [K02145; EC 7.1.2.2]
  atp6v1b2a (139293919): V-type H+-transporting ATPase subunit B [K02147]
  atp6v1b2b (139300955): V-type H+-transporting ATPase subunit B [K02147]
  atp6v1c1a (139289996): V-type H+-transporting ATPase subunit C [K02148]
  atp6v1c2 (139297684): V-type H+-transporting ATPase subunit C [K02148]
  atp6v1c1b (139298879): V-type H+-transporting ATPase subunit C [K02148]
  atp6v1d (139302075): V-type H+-transporting ATPase subunit D [K02149]
  atp6v1e1a (139286176): V-type H+-transporting ATPase subunit E [K02150]
  atp6v1e1b (139304908): V-type H+-transporting ATPase subunit E [K02150]
  atp6v1f (139305155): V-type H+-transporting ATPase subunit F [K02151]
  atp6v1g1 (139301239): V-type H+-transporting ATPase subunit G [K02152]
  fzd2 (139299632): frizzled 2 [K02235]
  139299394: frizzled 3 [K02329]
  fzd3a (139301984): frizzled 3 [K02329]
  fzd4 (139284929): frizzled 4 [K02354]
  fzd5 (139292140): frizzled 5/8 [K02375]
  139296157: frizzled 5/8 [K02375]
  fzd8a (139304285): frizzled 5/8 [K02375]
  fzd6 (139289775): frizzled 6 [K02376]
  139306582: frizzled-7-like [K02432]
  139283885: phosphoinositide-3-kinase regulatory subunit alpha/beta/delta [K02649]
  pik3r3b (139287330): phosphoinositide-3-kinase regulatory subunit alpha/beta/delta [K02649]
  139287461: phosphoinositide-3-kinase regulatory subunit alpha/beta/delta [K02649]
  pik3r2 (139295979): phosphoinositide-3-kinase regulatory subunit alpha/beta/delta [K02649]
  139296113: phosphoinositide-3-kinase regulatory subunit alpha/beta/delta [K02649]
  pik3r1 (139300889): phosphoinositide-3-kinase regulatory subunit alpha/beta/delta [K02649]
  prkcaa (139294999): classical protein kinase C alpha type [K02677; EC 2.7.11.13]
  prkcab (139300250): classical protein kinase C alpha type [K02677; EC 2.7.11.13]
  139287190: GTPase HRas [K02833]
  fzd10 (139283941): frizzled 9/10 [K02842]
  fzd9b (139285105): frizzled 9/10 [K02842]
  rps6 (139295794): small subunit ribosomal protein S6e [K02991]
  lrp5 (139287154): low density lipoprotein receptor-related protein 5/6 [K03068]
  lrp6 (139304791): low density lipoprotein receptor-related protein 5/6 [K03068]
  gsk3ba (139292028): glycogen synthase kinase 3 beta [K03083; EC 2.7.11.26]
  139292327: son of sevenless [K03099]
  sos2 (139297450): son of sevenless [K03099]
  tnfa (139298846): tumor necrosis factor superfamily, member 2 [K03156]
  139289441: tumor necrosis factor receptor superfamily member 1A [K03158]
  tnfrsf1a (139290666): tumor necrosis factor receptor superfamily member 1A [K03158]
  wnt1 (139289572): wingless-type MMTV integration site family, member 1 [K03209]
  eif4ba (139282744): translation initiation factor 4B [K03258]
  skp2 (139301715): F-box and leucine-rich repeat protein 1 (S-phase kinase-associated protein 2) [K03875]
  grb2b (139300198): growth factor receptor-bound protein 2 [K04364]
  braf (139305339): B-Raf proto-oncogene serine/threonine-protein kinase [K04365; EC 2.7.11.1]
  raf1a (139288483): RAF proto-oncogene serine/threonine-protein kinase [K04366; EC 2.7.11.1]
  map2k1 (139286398): mitogen-activated protein kinase kinase 1 [K04368; EC 2.7.12.2]
  map2k2a (139287301): mitogen-activated protein kinase kinase 2 [K04369; EC 2.7.12.2]
  map2k2b (139296095): mitogen-activated protein kinase kinase 2 [K04369; EC 2.7.12.2]
  lamtor3 (139297698): ragulator complex protein LAMTOR3 [K04370]
  mapk1 (139284500): mitogen-activated protein kinase 1/3 [K04371; EC 2.7.11.24]
  mapk3 (139300817): mitogen-activated protein kinase 1/3 [K04371; EC 2.7.11.24]
  rps6kal (139290909): ribosomal protein S6 kinase alpha-1/2/3/6 [K04373; EC 2.7.11.1]
  rps6ka1 (139298071): ribosomal protein S6 kinase alpha-1/2/3/6 [K04373; EC 2.7.11.1]
  rps6ka3b (139304007): ribosomal protein S6 kinase alpha-1/2/3/6 [K04373; EC 2.7.11.1]
  akt2 (139285647): RAC serine/threonine-protein kinase [K04456; EC 2.7.11.1]
  akt3b (139290250): RAC serine/threonine-protein kinase [K04456; EC 2.7.11.1]
  akt3a (139294334): RAC serine/threonine-protein kinase [K04456; EC 2.7.11.1]
  139295715: RAC serine/threonine-protein kinase [K04456; EC 2.7.11.1]
  akt1 (139297832): RAC serine/threonine-protein kinase [K04456; EC 2.7.11.1]
  139293887: inhibitor of nuclear factor kappa-B kinase subunit alpha-like [K04467; EC 2.7.11.10]
  insb (139291321): insulin [K04526]
  139295320: insulin [K04526]
  insrb (139287652): insulin receptor [K04527; EC 2.7.10.1]
  insra (139296533): insulin receptor [K04527; EC 2.7.10.1]
  rps6kb1b (139284941): ribosomal protein S6 kinase beta [K04688; EC 2.7.11.1]
  139291092: ribosomal protein S6 kinase beta [K04688; EC 2.7.11.1]
  rps6kb1a (139294863): ribosomal protein S6 kinase beta [K04688; EC 2.7.11.1]
  igf1rb (139283223): insulin-like growth factor 1 receptor [K05087; EC 2.7.10.1]
  igf1ra (139286459): insulin-like growth factor 1 receptor [K05087; EC 2.7.10.1]
  igf3 (139289411): insulin-like growth factor 1 [K05459]
  igf1 (139305110): insulin-like growth factor 1 [K05459]
  pdpk1b (139303054): 3-phosphoinositide dependent protein kinase-1 [K06276; EC 2.7.11.1]
  139285855: solute carrier family 3, member 2 [K06519]
  slc3a2b (139297828): solute carrier family 3, member 2 [K06519]
  slc3a2a (139305730): solute carrier family 3, member 2 [K06519]
  prkaa2 (139287377): 5'-AMP-activated protein kinase, catalytic alpha subunit [K07198; EC 2.7.11.31]
  prkaa1 (139301039): 5'-AMP-activated protein kinase, catalytic alpha subunit [K07198; EC 2.7.11.31]
  mtor (139289432): serine/threonine-protein kinase mTOR [K07203; EC 2.7.11.1]
  rptor (139295472): regulatory associated protein of mTOR [K07204]
  tsc1a (139283713): tuberous sclerosis 1 [K07206]
  tsc1b (139300940): tuberous sclerosis 1 [K07206]
  tsc2 (139298391): tuberous sclerosis 2 [K07207]
  ikbkb (139284470): inhibitor of nuclear factor kappa-B kinase subunit beta [K07209; EC 2.7.11.10]
  stk11 (139296537): serine/threonine-protein kinase 11 [K07298; EC 2.7.11.1]
  kras (139287090): GTPase KRas [K07827]
  139300551: GTPase KRas [K07827]
  mlst8 (139303476): target of rapamycin complex subunit LST8 [K08266]
  ulk2 (139284969): serine/threonine-protein kinase ULK2 [K08269; EC 2.7.11.1]
  139294425: DNA-damage-inducible transcript 4 [K08270]
  ddit4 (139303400): DNA-damage-inducible transcript 4 [K08270]
  strada (139299726): STE20-related kinase adapter protein alpha [K08271]
  cab39 (139285233): calcium binding protein 39 [K08272]
  cab39l1 (139291403): calcium binding protein 39 [K08272]
  cab39l (139306565): calcium binding protein 39 [K08272]
  clip1a (139283688): CAP-Gly domain-containing linker protein 1 [K10421]
  clip1b (139301463): CAP-Gly domain-containing linker protein 1 [K10421]
  telo2 (139303294): telomere length regulation protein [K11137]
  sgk2b (139289663): serum/glucocorticoid-regulated kinase 1 [K13302; EC 2.7.11.1]
  139298581: serum/glucocorticoid-regulated kinase 1 [K13302; EC 2.7.11.1]
  sgk1 (139302738): serum/glucocorticoid-regulated kinase 1 [K13302; EC 2.7.11.1]
  slc7a5 (139286017): solute carrier family 7 (L-type amino acid transporter), member 5 [K13780]
  139289574: solute carrier family 7 (L-type amino acid transporter), member 5 [K13780]
  sec13 (139282613): protein transport protein SEC13 [K14004]
  seh1l (139290243): nucleoporin SEH1 [K14299]
  slc38a9 (139301243): solute carrier family 38 (sodium-coupled neutral amino acid transporter), member 9 [K14995]
  rnf152 (139304519): E3 ubiquitin-protein ligase RNF152 [K15705; EC 2.3.2.27]
  139282316: phosphatidate phosphatase LPIN [K15728; EC 3.1.3.4]
  lpin2 (139295997): phosphatidate phosphatase LPIN [K15728; EC 3.1.3.4]
  lpin1a (139297006): phosphatidate phosphatase LPIN [K15728; EC 3.1.3.4]
  lpin1b (139302730): phosphatidate phosphatase LPIN [K15728; EC 3.1.3.4]
  139304390: phosphatidate phosphatase LPIN [K15728; EC 3.1.3.4]
  139305928: insulin receptor substrate 1-B [K16172]
  akt1s1 (139300127): proline-rich AKT1 substrate 1 [K16184]
  rraga (139295731): Ras-related GTP-binding protein A/B [K16185]
  rragca (139289960): Ras-related GTP-binding protein C/D [K16186]
  rragd (139297859): Ras-related GTP-binding protein C/D [K16186]
  rragcb (139298825): Ras-related GTP-binding protein C/D [K16186]
  stradb (139306690): STE20-related kinase adapter protein beta [K17532]
  prkcg (139290770): classical protein kinase C gamma type [K19663; EC 2.7.11.13]
  grb10b (139289678): growth factor receptor-bound protein 10 [K20064]
  139298786: growth factor receptor-bound protein 10 [K20064]
  sesn2 (139298789): sestrin 2 [K20394]
  tbc1d7 (139288094): TBC1 domain family member 7 [K20396]
  lamtor1 (139285211): ragulator complex protein LAMTOR1 [K20397]
  lamtor2 (139290041): ragulator complex protein LAMTOR2 [K20398]
  lamtor4 (139305201): ragulator complex protein LAMTOR4 [K20399]
  fnip1 (139295428): folliculin-interacting protein 1 [K20400]
  139282398: DEP domain-containing mTOR-interacting protein [K20402]
  deptor (139290513): DEP domain-containing mTOR-interacting protein [K20402]
  tti1 (139288429): TELO2-interacting protein 1 [K20403]
  depdc5 (139296819): SEA/GATOR complex protein SEA1/DEPDC5 [K20404]
  nprl3 (139300204): nitrogen permease regulator 3 [K20406]
  mios (139290506): SEA/GATOR complex protein SEA4/MIOS [K20407]
  wdr24 (139303539): SEA/GATOR complex protein SEA2/WDR24 [K20408]
  wdr59 (139281772): SEA/GATOR complex protein SEA3/WDR59 [K20409]
  mapkap1 (139301548): target of rapamycin complex 2 subunit MAPKAP1/AVO1 [K20410]
  prr5a (139286109): proline-rich protein 5 [K20411]
  prr5l (139286713): proline-rich protein 5 [K20411]
  139305170: proline-rich protein 5 [K20411]
  ulk1a (139283960): serine/threonine-protein kinase ULK1 [K21357; EC 2.7.11.1]
  ulk1b (139300986): serine/threonine-protein kinase ULK1 [K21357; EC 2.7.11.1]
  castor1 (139284300): cytosolic arginine sensor for mTORC1 subunit 1 [K23080]
  castor2 (139295622): cytosolic arginine sensor for mTORC1 subunit 2 [K23081]

This pathway is mTOR signaling pathway - Enoplosus armatus (old wife).
KEGG pathway earm04150
Class: Environmental Information Processing > Signal transduction
